Vesicle trafficking > ER export trafficking > Coat protein II (COPII) coatomer machinery > coat protein complex > scaffolding component Sec13
Brassica oleracea, MapMan bin assignment (PLAZA 5.0)

Identifier: 22.1.1.1.1
Parent bin: Vesicle trafficking > ER export trafficking > Coat protein II (COPII) coatomer machinery > coat protein complex

Genes assigned to this bin (4):
- BolC5t35141H
- BolC4t27407H
- BolC3t14350H
- BolC4t23595H
